formaldehyde assimilation I (serine pathway) in Cladosiphon okamuranus
Subsystem of cokagem C.okamuranus carotenoid curated, a genome-scale metabolic model of Cladosiphon okamuranus. It holds 8 reactions and 24 genes.

reaction | equation | compartment | EC | gene rule | PMID
2PGADEHYDRAT-RXN: enolase | 2-phospho-D-glycerate <=> H2O + phosphoenolpyruvate | cytosol | - | (g5866.t1) or (g7970.t1) or (g9734.t1) | -
PEPCARBOX-RXN: phosphoenolpyruvate carboxylase | hydrogencarbonate + phosphoenolpyruvate => phosphate + oxaloacetate | cytosol | - | g10306.t1 | -
MALATE-DEH-RXN: malate dehydrogenase | NAD+ + (S)-malate <=> NADH + oxaloacetate + H+ | cytosol | - | (g12706.t1) or (g14471.t1) or (g9621.t1) or (g15514.t1) or (g16860.t1) or (g17236.t1) | -
GLYOHMETRANS-RXN: 5,10-methylenetetrahydrofolate:glycine hydroxymethyltransferase | L-serine + a tetrahydrofolate <=> glycine + a 5,10-methylene-tetrahydrofolate + H2O | cytosol | - | (g3390.t1) or (g18444.t1) or (g12652.t1) | -
SERINE--GLYOXYLATE-AMINOTRANSFERASE-RXN: L-Serine:glyoxylate aminotransferase | glyoxylate + L-serine <=> hydroxypyruvate + glycine | cytosol | - | - | -
SERINE-GLYOXYLATE-AMINOTRANSFERASE-RXN: L-Serine:glyoxylate aminotransferase | glyoxylate + L-serine <=> hydroxypyruvate + glycine | cytosol | - | - | -
HYDROXYPYRUVATE-REDUCTASE-RXN: D-Glycerate:NADP+ 2-oxidoreductase | D-glycerate + NAD(P)+ <=> H+ + hydroxypyruvate + NAD(P)H | cytosol | - | (g14131.t1) or (g12678.t1) | -
RXN-15513: phosphoglycerate mutase | 2-phospho-D-glycerate <=> 3-phospho-D-glycerate | cytosol | - | (g18443.t1) or (g8703.t1) or (g9669.t1) or (g7707.t1) or (g8432.t1) or (g3641.t1) or (g12654.t1) or (g14477.t1) or (g14477.t2) | -

Genes: g5866.t1, g7970.t1, g9734.t1, g3390.t1, g18444.t1, g12652.t1, g14131.t1, g12678.t1, g12706.t1, g14471.t1, g9621.t1, g15514.t1, g16860.t1, g17236.t1, g10306.t1, g18443.t1, g8703.t1, g9669.t1, g7707.t1, g8432.t1, g3641.t1, g12654.t1, g14477.t1, g14477.t2